L-histidine degradation into L-glutamate in Pedobacter heparinus DSM 2366

Class: Amino-acid degradation. Proteins placed by automatic annotation (unreviewed entries).

Sub-pathway: N-formimidoyl-L-glutamate from L-histidine
Step 1 of 3: histidine ammonia-lyase (EC 4.3.1.3). Genes: Phep_1335 (C6XSY9)
  L-histidine = trans-urocanate + NH4(+) [RHEA:21232]
Step 2 of 3: urocanate hydratase (EC 4.2.1.49). Genes: Phep_1336 (C6XSZ0)
  4-imidazolone-5-propanoate = trans-urocanate + H2O [RHEA:13101]
Step 3 of 3: imidazolonepropionase (EC 3.5.2.7). Genes: Phep_4272 (C6XXF7)
  4-imidazolone-5-propanoate + H2O = N-formimidoyl-L-glutamate [RHEA:23660]
